Glycosaminoglycan biosynthesis - heparan sulfate / heparin - Clarias gariepinus (North African catfish)
KEGG pathway cgar00534
Organism: Clarias gariepinus (North African catfish) (Eukaryotes > Animals > Fishes > Siluriformes)
The steps and any description are KEGG's general ones. This genome's genes are matched to them by orthology.
Class: Metabolism > Glycan biosynthesis and metabolism

[Glycosaminoglycan biosynthesis, linkage tetrasaccharide (module M00057, complete in this genome)]
(1) [Protein]-L-serine => (Xyl)1 (Ser)1. UDP-D-xylose + [Protein]-L-serine <=> UDP + G00154 (R05925, EC 2.4.2.26). Catalysed by protein xylosyltransferase: xylt1 (128544204), xylt2 (128545008).
(2) (Xyl)1 (Ser)1 => (Gal)1 (Xyl)1 (Ser)1. UDP-D-galactose + G00154 <=> UDP + G00155 (R05926, EC 2.4.1.133). Catalysed by xylosylprotein 4-beta-galactosyltransferase: b4galt7 (128531314).
(3) (Gal)1 (Xyl)1 (Ser)1 => (Gal)2 (Xyl)1 (Ser)1. UDP-D-galactose + G00155 <=> UDP + G00156 (R05927, EC 2.4.1.134). Catalysed by galactosylxylosylprotein 3-beta-galactosyltransferase: b3galt6 (128511065).
(4) (Gal)2 (Xyl)1 (Ser)1 => (Gal)2 (GlcA)1 (Xyl)1 (Ser)1. UDP-D-glucuronate + G00156 <=> UDP + G00157 (R05928, EC 2.4.1.135). Catalysed by galactosylgalactosylxylosylprotein 3-beta-glucuronosyltransferase 3: b3gat3 (128524277).

[Glycosaminoglycan biosynthesis, heparan sulfate backbone (module M00059, complete in this genome)]
(1) (Gal)2 (GlcA)1 (Xyl)1 (Ser)1 => (Gal)2 (GlcA)1 (GlcNAc)1 (Xyl)1 (Ser)1. UDP-N-acetyl-D-glucosamine + G00157 <=> UDP + G00162 (R05930, EC 2.4.1.223). Catalysed by alpha-1,4-N-acetylglucosaminyltransferase EXTL3: extl3 (128515223).
(2) (Gal)2 (GlcA)1 (GlcNAc)1 (Xyl)1 (Ser)1 => (Gal)2 (GlcA)2 (GlcNAc)1 (Xyl)1 (Ser)1. UDP-D-glucuronate + G00162 <=> UDP + G00163 (R05935, EC 2.4.1.225). Catalysed by glucuronyl/N-acetylglucosaminyl transferase EXT1: ext1a (128514201), 128515110, ext1b (128518772), 128519636; glucuronyl/N-acetylglucosaminyl transferase EXT2: ext2 (128543008).
(3) (Gal)2 (GlcA)2 (GlcNAc)1 (Xyl)1 (Ser)1 => (Gal)2 (GlcA)2 (GlcNAc)2 (Xyl)1 (Ser)1. UDP-N-acetyl-D-glucosamine + G00163 <=> UDP + G00164 (R05936, EC 2.4.1.224). Catalysed by alpha-1,4-N-acetylglucosaminyltransferase EXTL3: extl3.

[Further reactions]
- G00164 + UDP-D-glucuronate <=> G00165 + UDP (R10138, EC 2.4.1.225). Catalysed by glucuronyl/N-acetylglucosaminyl transferase EXT1: ext1a, 128515110, ext1b, 128519636; glucuronyl/N-acetylglucosaminyl transferase EXT2: ext2.
- G00165 + UDP-N-acetyl-D-glucosamine <=> G13062 + UDP (R10139, EC 2.4.1.224). Catalysed by glucuronyl/N-acetylglucosaminyl transferase EXT1: ext1a, 128515110, ext1b, 128519636; glucuronyl/N-acetylglucosaminyl transferase EXT2: ext2.

[Other genes on the map]
- glcea (128512097): heparosan-N-sulfate-glucuronate 5-epimerase [K01793; EC 5.1.3.17]
- glceb (128519023): heparosan-N-sulfate-glucuronate 5-epimerase [K01793; EC 5.1.3.17]
- hs2st1b (128526122): heparan sulfate 2-O-sulfotransferase HS2ST1 [K02513; EC 2.8.2.-]
- hs2st1a (128532693): heparan sulfate 2-O-sulfotransferase HS2ST1 [K02513; EC 2.8.2.-]
- hs6st1b (128514157): heparan sulfate 6-O-sulfotransferase HS6ST1 [K02514; EC 2.8.2.-]
- hs6st1a (128528515): heparan sulfate 6-O-sulfotransferase HS6ST1 [K02514; EC 2.8.2.-]
- ndst1b (128507462): heparan sulfate N-deacetylase/N-sulfotransferase NDST1 [K02576; EC 3.5.1.-, 2.8.2.8]
- ndst1a (128515321): heparan sulfate N-deacetylase/N-sulfotransferase NDST1 [K02576; EC 3.5.1.-, 2.8.2.8]
- ndst2a (128528601): heparan sulfate N-deacetylase/N-sulfotransferase NDST2 [K02577; EC 3.5.1.-, 2.8.2.8]
- ndst2b (128541109): heparan sulfate N-deacetylase/N-sulfotransferase NDST2 [K02577; EC 3.5.1.-, 2.8.2.8]
- ndst3 (128508592): heparan sulfate N-deacetylase/N-sulfotransferase NDST4 [K02579; EC 3.5.1.-, 2.8.2.8]
- hs3st2 (128519154): [heparan sulfate]-glucosamine 3-sulfotransferase 2 [K07808; EC 2.8.2.29]
- 128541489: [heparan sulfate]-glucosamine 3-sulfotransferase 3 [K07809; EC 2.8.2.30]
- hs3st3l (128541642): [heparan sulfate]-glucosamine 3-sulfotransferase 3 [K07809; EC 2.8.2.30]
- si:ch211-216b21.2 (128541754): [heparan sulfate]-glucosamine 3-sulfotransferase 3 [K07809; EC 2.8.2.30]
- hs3st3b1a (128545067): [heparan sulfate]-glucosamine 3-sulfotransferase 3 [K07809; EC 2.8.2.30]
- hs6st2 (128532370): heparan sulfate 6-O-sulfotransferase HS6ST2 [K08102; EC 2.8.2.-]
- hs6st3b (128524294): heparan sulfate 6-O-sulfotransferase HS6ST3 [K08103; EC 2.8.2.-]
- 128508975: [heparan sulfate]-glucosamine 3-sulfotransferase 5 [K08104; EC 2.8.2.23]

[Modules complete in this genome]
- Glycosaminoglycan biosynthesis, linkage tetrasaccharide (M00057)
- Glycosaminoglycan biosynthesis, heparan sulfate backbone (M00059)
